Pathway: Glyoxylate and dicarboxylate metabolism - Rhizobium sullae
KEGG pathway rsul00630
Organism: Rhizobium sullae (Prokaryotes > Bacteria > Alphaproteobacteria > Rhizobium)
Derived from the reference map by orthology, which does not show that the pathway is active here.
Class: Metabolism > Carbohydrate metabolism

[Glyoxylate cycle (module M00012, complete in this genome)]
(1) Acetyl-CoA + Oxaloacetate <=> Citrate. Citrate + CoA <=> Acetyl-CoA + H2O + Oxaloacetate (R00351, EC 2.3.3.1). Catalysed by citrate synthase: N2599_08310, N2599_08315, gltA (N2599_09105).
(2) Citrate <=> cis-Aconitate. Citrate <=> cis-Aconitate + H2O (R01325, EC 4.2.1.3). Catalysed by aconitate hydratase: acnA (N2599_16860).
(3) cis-Aconitate <=> Isocitrate. Isocitrate <=> cis-Aconitate + H2O (R01900, EC 4.2.1.3). Catalysed by aconitate hydratase: acnA.
(4) Isocitrate => Glyoxylate. Isocitrate <=> Succinate + Glyoxylate (R00479, EC 4.1.3.1). Catalysed by isocitrate/methylisocitrate lyase: aceA (N2599_01625).
(5) Acetyl-CoA + Glyoxylate <=> (S)-Malate. (S)-Malate + CoA <=> Acetyl-CoA + H2O + Glyoxylate (R00472, EC 2.3.3.9). Catalysed by malate synthase: N2599_18310.
(6) (S)-Malate <=> Oxaloacetate. (S)-Malate + NAD+ <=> Oxaloacetate + NADH + H+ (R00342, EC 1.1.1.37). Catalysed by malate dehydrogenase: mdh (N2599_16625).

[Propanoyl-CoA metabolism, propanoyl-CoA => succinyl-CoA (module M00741, complete in this genome)]
(1) Propanoyl-CoA => (S)-Methylmalonyl-CoA. ATP + Propanoyl-CoA + HCO3- <=> ADP + Orthophosphate + (S)-Methylmalonyl-CoA (R01859, EC 6.4.1.3). Catalysed by propionyl-CoA carboxylase alpha subunit: N2599_08080; propionyl-CoA carboxylase beta subunit: N2599_08040; acetyl-CoA/propionyl-CoA/long-chain acyl-CoA carboxylase, biotin carboxylase, biotin carboxyl carrier protein: N2599_25625.
(2) (S)-Methylmalonyl-CoA => (R)-Methylmalonyl-CoA. (R)-Methylmalonyl-CoA <=> (S)-Methylmalonyl-CoA (R02765, EC 5.1.99.1). Catalysed by methylmalonyl-CoA/ethylmalonyl-CoA epimerase: mce (N2599_10560).
(3) (R)-Methylmalonyl-CoA <=> Succinyl-CoA (R00833, EC 5.4.99.2). Catalysed by methylmalonyl-CoA mutase: scpA (N2599_34025).

[Further reactions]
  Acetyl-CoA => Acetoacetyl-CoA. 2 Acetyl-CoA <=> CoA + Acetoacetyl-CoA (R00238, EC 2.3.1.9). Catalysed by acetyl-CoA C-acetyltransferase: N2599_00955, N2599_17340, N2599_25455.
  Acetoacetyl-CoA => (R)-3-Hydroxybutanoyl-CoA. (R)-3-Hydroxybutanoyl-CoA + NADP+ <=> Acetoacetyl-CoA + NADPH + H+ (R01977, EC 1.1.1.36). Catalysed by acetoacetyl-CoA reductase: N2599_17335.
  (2S)-Ethylmalonyl-CoA <=> (2R)-Ethylmalonyl-CoA (R09979, EC 5.1.99.1). Catalysed by methylmalonyl-CoA/ethylmalonyl-CoA epimerase: mce.
  2-Phosphoglycolate => Glycolate. 2-Phosphoglycolate + H2O <=> Glycolate + Orthophosphate (R01334, EC 3.1.3.18). Catalysed by phosphoglycolate phosphatase: N2599_02165, N2599_07425, N2599_08025.
  Glycolate + Oxygen <=> Glyoxylate + Hydrogen peroxide (R00475, EC 1.1.3.15). Catalysed by glycolate dehydrogenase FAD-linked subunit: N2599_01985; glycolate dehydrogenase FAD-binding subunit: N2599_01990; glycolate dehydrogenase iron-sulfur subunit: glcF (N2599_01995).
  Hydrogen peroxide => Oxygen. 2 Hydrogen peroxide <=> Oxygen + 2 H2O (R00009, EC 1.11.1.6). Catalysed by catalase: N2599_03330.
  Glycine => L-Serine. 5,10-Methylenetetrahydrofolate + Glycine + H2O <=> Tetrahydrofolate + L-Serine (R00945, EC 2.1.2.1). Catalysed by glycine hydroxymethyltransferase: N2599_10955, N2599_36955, N2599_37415.
  Hydroxypyruvate => D-Glycerate. D-Glycerate + NAD+ <=> Hydroxypyruvate + NADH + H+ (R01388, EC 1.1.1.26, 1.1.1.81). Catalysed by glyoxylate reductase: N2599_18835; glyoxylate/hydroxypyruvate reductase: N2599_19250, N2599_27775.
  Hydroxypyruvate => D-Glycerate. D-Glycerate + NADP+ <=> Hydroxypyruvate + NADPH + H+ (R01392, EC 1.1.1.79, 1.1.1.81). Catalysed by glyoxylate/hydroxypyruvate reductase: N2599_19250, N2599_27775.
  Glycine => Ammonia. Glycine + Tetrahydrofolate + NAD+ <=> 5,10-Methylenetetrahydrofolate + Ammonia + CO2 + NADH + H+ (R01221, EC 1.4.1.27). Catalysed by glycine cleavage system P protein (glycine dehydrogenase): gcvP (N2599_07985); dihydrolipoyl dehydrogenase: lpdA (N2599_09040), lpdA (N2599_16580), lpdA (N2599_25430); glycine cleavage system T protein (aminomethyltransferase): gcvT (N2599_07995); glycine cleavage system H protein: gcvH (N2599_07990).
  L-Glutamate => L-threo-3-Methylaspartate. L-threo-3-Methylaspartate <=> L-Glutamate (R00262, EC 5.4.99.1). Catalysed by methylaspartate mutase sigma subunit: glmS (N2599_36750); methylaspartate mutase epsilon subunit: N2599_36740.
  L-threo-3-Methylaspartate => Mesaconate. L-threo-3-Methylaspartate <=> Mesaconate + Ammonia (R03696, EC 4.3.1.2). Catalysed by methylaspartate ammonia-lyase: N2599_36735.
  Formate <=> CO2. Formate + NAD+ <=> H+ + CO2 + NADH (R00519, EC 1.17.1.9). Catalysed by formate dehydrogenase: N2599_02745; formate dehydrogenase major subunit: fdhF (N2599_16470), fdnG (N2599_25560); formate dehydrogenase iron-sulfur subunit: N2599_16475, fdxH (N2599_25565); formate dehydrogenase subunit delta: N2599_16460; formate dehydrogenase subunit gamma: N2599_16480, N2599_25570.
  Glycolate <=> Glyoxylate. Glycolate + NADP+ <=> Glyoxylate + NADPH + H+ (R00465, EC 1.1.1.79). Catalysed by glyoxylate/hydroxypyruvate reductase: N2599_19250, N2599_27775.
  Glycolate => Glyoxylate. Glycolate + Acceptor <=> Glyoxylate + Reduced acceptor (R00476, EC 1.1.99.14). Catalysed by glycolate dehydrogenase FAD-linked subunit: N2599_01985; glycolate dehydrogenase FAD-binding subunit: N2599_01990; glycolate dehydrogenase iron-sulfur subunit: glcF.
  Glycolate <=> Glyoxylate. Glycolate + NAD+ <=> Glyoxylate + NADH + H+ (R00717, EC 1.1.1.26). Catalysed by glyoxylate reductase: N2599_18835.
  L-Glutamate => L-Glutamine. ATP + L-Glutamate + Ammonia <=> ADP + Orthophosphate + L-Glutamine (R00253, EC 6.3.1.2). Catalysed by glutamine synthetase: N2599_01585, N2599_03990, N2599_05100, glnA (N2599_08755), N2599_19275, glnT (N2599_22135).
  Hydroxypyruvate <=> 2-Hydroxy-3-oxopropanoate (R01394, EC 5.3.1.22). Catalysed by hydroxypyruvate isomerase: N2599_15585, N2599_28060, N2599_33835.
  D-Glycerate <=> 2-Hydroxy-3-oxopropanoate. D-Glycerate + NAD+ <=> 2-Hydroxy-3-oxopropanoate + NADH + H+ (R01745, EC 1.1.1.60). Catalysed by 2-hydroxy-3-oxopropionate reductase: N2599_28055.
  D-Glycerate <=> 2-Hydroxy-3-oxopropanoate. D-Glycerate + NADP+ <=> 2-Hydroxy-3-oxopropanoate + NADPH + H+ (R01747, EC 1.1.1.60). Catalysed by 2-hydroxy-3-oxopropionate reductase: N2599_28055.
  D-Glycerate => 2-Phospho-D-glycerate. D-Glycerate + ATP <=> 2-Phospho-D-glycerate + ADP (R08572, EC 2.7.1.165). Catalysed by glycerate 2-kinase: N2599_25480; glycerate 2-kinase: N2599_25470.
  Acetate => Acetyl-CoA. ATP + Acetate + CoA <=> AMP + Diphosphate + Acetyl-CoA (R00235, EC 6.2.1.1). Catalysed by acetyl-CoA synthetase: N2599_16050, acs (N2599_17985), acs (N2599_34260).
  4-Hydroxy-2-oxoglutarate <=> Pyruvate + Glyoxylate (R00470, EC 4.1.3.42). Catalysed by 2-dehydro-3-deoxyphosphogluconate aldolase / (4S)-4-hydroxy-2-oxoglutarate aldolase: N2599_15225.
  N-Formylderivatives => Formate. 10-Formyltetrahydrofolate + H2O <=> Formate + Tetrahydrofolate (R00944, EC 3.5.1.10). Catalysed by formyltetrahydrofolate deformylase: purU (N2599_19480), purU (N2599_22140), purU (N2599_37410).
  meso-Tartaric acid <=> 2-Hydroxy-3-oxosuccinate. meso-Tartaric acid + NAD+ <=> 2-Hydroxy-3-oxosuccinate + NADH + H+ (R02545, EC 1.1.1.93). Catalysed by tartrate dehydrogenase/decarboxylase / D-malate dehydrogenase: N2599_27790.
  (R,R)-Tartaric acid <=> 2-Hydroxy-3-oxosuccinate. (R,R)-Tartaric acid + NAD+ <=> 2-Hydroxy-3-oxosuccinate + NADH + H+ (R06180, EC 1.1.1.93). Catalysed by tartrate dehydrogenase/decarboxylase / D-malate dehydrogenase: N2599_27790.

[Compounds on the reference map, across all species]
Oxygen; CO2; Ammonia; Pyruvate; Acetyl-CoA; L-Glutamate; 2-Oxoglutarate; Hydrogen peroxide; Acetate; Oxaloacetate; Glycine; Succinate; Glyoxylate; Formate; L-Glutamine; L-Serine; Succinyl-CoA; Propanoyl-CoA; Glycerone phosphate; Butanoyl-CoA; (S)-Malate; Citrate; Glycolate; Hydroxypyruvate; 3-Phospho-D-glycerate; Oxalate; D-Glycerate; Glycolaldehyde; Isocitrate; Oxalyl-CoA; Acetoacetyl-CoA; cis-Aconitate; meso-Tartaric acid; 2-Phospho-D-glycerate; (S)-Methylmalonyl-CoA; Formyl-CoA; Crotonoyl-CoA; Pentanoyl-CoA; (R,R)-Tartaric acid; Dihydroxyfumarate; 2-Phosphoglycolate; 4-Hydroxy-2-oxoglutarate; 2-Hydroxy-3-oxopropanoate; D-Ribulose 1,5-bisphosphate; (R)-Methylmalonyl-CoA; Ethylene glycol; Mesaconate; 3-Ethylmalate; 3-Oxalomalate; 3-Propylmalate; Formyl phosphate; 2-Hydroxy-3-oxoadipate; 2-Hydroxy-3-oxosuccinate; trans-2,3-Epoxysuccinate; (R)-3-Hydroxybutanoyl-CoA; L-threo-3-Methylaspartate; L-Malyl-CoA; L-erythro-3-Methylmalyl-CoA; 2-Methylfumaryl-CoA; N-Formylderivatives; (2S)-Ethylmalonyl-CoA; (2S)-Methylsuccinyl-CoA; (2R)-Ethylmalonyl-CoA; D-Ribulose 1-phosphate

[Modules complete in this genome]
  Glyoxylate cycle (M00012)
  Propanoyl-CoA metabolism, propanoyl-CoA => succinyl-CoA (M00741)
  Glycine cleavage system (M00621)

[Related pathways]
  Glycolysis / Gluconeogenesis; Citrate cycle (TCA cycle); Pentose phosphate pathway; Ascorbate and aldarate metabolism; Fatty acid degradation; Purine metabolism; Alanine, aspartate and glutamate metabolism; Glycine, serine and threonine metabolism; Pyruvate metabolism; Carbon fixation by Calvin cycle; Vitamin B6 metabolism; Nitrogen metabolism
